A KEGG organism pathway
Organism: Polynucleobacter paludilacus (Prokaryotes > Bacteria > Betaproteobacteria > Polynucleobacter)
Derived from the reference map by orthology, which does not show that the pathway is active here.

[Reactions]
  trans-Hexadec-2-enoyl-CoA <=> (S)-3-Hydroxyhexadecanoyl-CoA. (S)-3-Hydroxyhexadecanoyl-CoA <=> trans-Hexadec-2-enoyl-CoA + H2O (R04738, EC 4.2.1.17). Catalysed by enoyl-CoA hydratase: AOC06_00800.
  trans-Tetradec-2-enoyl-CoA <=> (S)-3-Hydroxytetradecanoyl-CoA. (S)-3-Hydroxytetradecanoyl-CoA <=> trans-Tetradec-2-enoyl-CoA + H2O (R04740, EC 4.2.1.17). Catalysed by enoyl-CoA hydratase: AOC06_00800.
  2-trans-Dodecenoyl-CoA <=> (S)-3-Hydroxydodecanoyl-CoA. (S)-3-Hydroxydodecanoyl-CoA <=> 2-trans-Dodecenoyl-CoA + H2O (R04170, EC 4.2.1.17). Catalysed by enoyl-CoA hydratase: AOC06_00800.
  trans-Dec-2-enoyl-CoA <=> (S)-Hydroxydecanoyl-CoA. (S)-Hydroxydecanoyl-CoA <=> trans-Dec-2-enoyl-CoA + H2O (R04744, EC 4.2.1.17). Catalysed by enoyl-CoA hydratase: AOC06_00800.
  trans-Oct-2-enoyl-CoA <=> (S)-3-Hydroxyoctanoyl-CoA. (S)-3-Hydroxyoctanoyl-CoA <=> trans-Oct-2-enoyl-CoA + H2O (R04746, EC 4.2.1.17). Catalysed by enoyl-CoA hydratase: AOC06_00800.
  trans-Hex-2-enoyl-CoA <=> (S)-Hydroxyhexanoyl-CoA. (S)-Hydroxyhexanoyl-CoA <=> trans-Hex-2-enoyl-CoA + H2O (R04749, EC 4.2.1.17). Catalysed by enoyl-CoA hydratase: AOC06_00800.
  3-Oxohexanoyl-CoA <=> Butanoyl-CoA + Acetyl-CoA. Acetyl-CoA + Butanoyl-CoA <=> CoA + 3-Oxohexanoyl-CoA (R01177, EC 2.3.1.9). Catalysed by acetyl-CoA C-acetyltransferase: AOC06_04640.
  Crotonoyl-CoA <=> (S)-3-Hydroxybutanoyl-CoA. (S)-3-Hydroxybutanoyl-CoA <=> Crotonoyl-CoA + H2O (R03026, EC 4.2.1.17). Catalysed by enoyl-CoA hydratase: AOC06_00800.
  Acetoacetyl-CoA <=> Acetyl-CoA. 2 Acetyl-CoA <=> CoA + Acetoacetyl-CoA (R00238, EC 2.3.1.9). Catalysed by acetyl-CoA C-acetyltransferase: AOC06_04640.
  Hexadecanoic acid <=> Palmitoyl-CoA. ATP + Hexadecanoic acid + CoA <=> AMP + Palmitoyl-CoA + Diphosphate (R01280, EC 6.2.1.3). Catalysed by long-chain-fatty-acid---CoA ligase: AOC06_04825.

This pathway is Fatty acid degradation - Polynucleobacter paludilacus.
KEGG pathway ppal00071
Class: Metabolism > Lipid metabolism

[Modules complete in this genome]
  beta-Oxidation, acyl-CoA synthesis (M00086)
